One subsystem of Gut microbiome atlas model msp_1819, a genome-scale metabolic model of unclassified Lachnospiraceae (metagenomic species pangenome msp_1819): 8 reactions.
The model file names no subsystems; reactions are grouped by the subsystem or pathway that their identifiers have in BiGG, VMH, KEGG or MetaCyc, so a group may be only a fragment of its pathway.

reaction | equation | compartment | EC | gene rule | PMID
sn-Glycerol-3-phosphate:NAD+ 2-oxidoreductase | NADH + H+ + Glycerone-phosphate -> NAD + Glycerol-3-phosphate | cytosol | 1.1.1.8, 1.1.1.94, 1.1.1.261 | - | -
CTP:sn-glycerol-3-phosphate cytidylyltransferase | CTP + Glycerol-3-phosphate <-> PPi + CDPglycerol | cytosol | 2.7.7.39 | - | -
CDPdiacylglycerol:sn-glycerol-3-phosphate 3-phosphatidyltransferase | Glycerol-3-phosphate + CDP-diacylglycerol -> CMP + Phosphatidylglycerophosphate | cytosol | 2.7.8.5 | - | -
sn-Glycerol-3-phosphate:NADP+ 2-oxidoreductase | NADPH + H+ + Glycerone-phosphate -> NADP + Glycerol-3-phosphate | cytosol | 1.1.1.261, 1.1.1.94 | - | -
CTP:phosphatidate cytidyltransferase | CTP + 1,2-diacyl-sn-glycerol 3-phosphate <-> PPi + CDP-diacylglycerol | cytosol | 2.7.7.41 | - | -
rxn06081 | CDP-diacylglycerol + Phosphatidylglycerol -> CMP + Cardiolipin | cytosol | 2.7.8.- | - | -
cardiolipin synthase | 2 Phosphatidylglycerol <-> Glycerol + Cardiolipin | cytosol | 2.7.8.- | - | -
rxn06233 | NADPH + H+ + Acylglycerone phosphate -> NADP + 1-Acyl-sn-glycerol 3-phosphate | cytosol | 1.1.1.101 | - | -

Subsystem: Glycerophospholipid metabolism